Arabinogalactan biosynthesis - Mycobacterium - Pseudarthrobacter chlorophenolicus
KEGG pathway ach00572
Organism: Pseudarthrobacter chlorophenolicus (Prokaryotes > Bacteria > Actinomycetota > Pseudarthrobacter)
Projected from a reference pathway through KEGG orthologs, so not all of it need apply to this organism.
Class: Metabolism > Glycan biosynthesis and metabolism

Galactofuranan biosynthesis, decaprenyl phosphate + UDP-GlcNAc (+ dTDP-Rha/UDP-Galf) => GL-5 (module M00888, partly present):
1. Decaprenol phosphate + UDP-N-acetyl-D-glucosamine => GlcNAc-pyrophosphoryldecaprenol. UDP-N-acetyl-D-glucosamine + Decaprenol phosphate <=> UMP + GlcNAc-pyrophosphoryldecaprenol (R12075, EC 2.7.8.35). Catalysed by UDP-GlcNAc:undecaprenyl-phosphate/decaprenyl-phosphate GlcNAc-1-phosphate transferase: Achl_2347.
2. GlcNAc-pyrophosphoryldecaprenol + dTDP-L-rhamnose => Rhamnosyl-N-acetyl-glucosaminyl-decaprenyl diphosphate. Reaction R12077. No gene is listed for this step.
3. Rhamnosyl-N-acetyl-glucosaminyl-decaprenyl diphosphate + UDP-alpha-D-galactofuranose => Glycolipid 3. UDP-alpha-D-galactofuranose + Rhamnosyl-N-acetyl-glucosaminyl-decaprenyl diphosphate <=> UDP + Glycolipid 3 (R12078, EC 2.4.1.287). Catalysed by rhamnopyranosyl-N-acetylglucosaminyl-diphospho-decaprenol beta-1,3/1,4-galactofuranosyltransferase: Achl_2348.
4. Glycolipid 3 => Glycolipid 4. UDP-alpha-D-galactofuranose + Glycolipid 3 <=> UDP + Glycolipid 4 (R12079, EC 2.4.1.287). Catalysed by rhamnopyranosyl-N-acetylglucosaminyl-diphospho-decaprenol beta-1,3/1,4-galactofuranosyltransferase: Achl_2348.
5. Glycolipid 4 => Glycolipid 5. UDP-alpha-D-galactofuranose + Glycolipid 4 <=> UDP + Glycolipid 5 (R12080, EC 2.4.1.288). Catalysed by galactofuranosylgalactofuranosylrhamnosyl-N-acetylglucosaminyl-diphospho-decaprenol beta-1,5/1,6-galactofuranosyltransferase: Achl_2423.
